# LOC107776848 targets

Organism: Nicotiana tabacum
Source: PlantRegMap

Genes with the motif in their promoter (1339):
LOC107758921, LOC107758961, LOC107759124, LOC107759203, LOC107759477, LOC107759629, LOC107759792, LOC107759870, LOC107759943, LOC107760116, LOC107760221, LOC107760251, LOC107760324, LOC107760340, LOC107760368, LOC107760369, LOC107760499, LOC107760623, LOC107760639, LOC107760667, LOC107760824, LOC107760832, LOC107760938, LOC107761025, LOC107761047,
LOC107761080, LOC107761084, LOC107761224, LOC107761247, LOC107761307, LOC107761340, LOC107761372, LOC107761468, LOC107761573, LOC107761631, LOC107761778, LOC107761794, LOC107761918, LOC107761952, LOC107761978, LOC107761987, LOC107762014, LOC107762125, LOC107762139, LOC107762208, LOC107762233, LOC107762292, LOC107762417, LOC107762646, LOC107762696,
LOC107762723, LOC107762761, LOC107762768, LOC107762811, LOC107762854, LOC107762869, LOC107762871, LOC107762875, LOC107762876, LOC107762988, LOC107762993, LOC107763073, LOC107763159, LOC107763204, LOC107763362, LOC107763383, LOC107763459, LOC107763475, LOC107763541, LOC107763665, LOC107763704, LOC107763940, LOC107763961, LOC107764007, LOC107764045,
LOC107764084, LOC107764093, LOC107764146, LOC107764152, LOC107764271, LOC107764433, LOC107764560, LOC107764620, LOC107764642, LOC107764647, LOC107764701, LOC107764704, LOC107764793, LOC107764796, LOC107764802, LOC107764872, LOC107764909, LOC107764994, LOC107765056, LOC107765096, LOC107765217, LOC107765229, LOC107765283, LOC107765314, LOC107765378,
LOC107765393, LOC107765404, LOC107765431, LOC107765443, LOC107765462, LOC107765731, LOC107765770, LOC107765782, LOC107765845, LOC107765909, LOC107765962, LOC107765971, LOC107766053, LOC107766060, LOC107766062, LOC107766138, LOC107766173, LOC107766311, LOC107766325, LOC107766353, LOC107766358, LOC107766392, LOC107766448, LOC107766494, LOC107766511,
LOC107766514, LOC107766516, LOC107766596, LOC107766794, LOC107766884, LOC107766897, LOC107766942, LOC107767010, LOC107767064, LOC107767116, LOC107767124, LOC107767163, LOC107767258, LOC107767408, LOC107767421, LOC107767460, LOC107767546, LOC107767809, LOC107767820, LOC107767842, LOC107767864, LOC107768063, LOC107768141, LOC107768217, LOC107768379,
LOC107768410, LOC107768411, LOC107768495, LOC107768531, LOC107768547, LOC107768627, LOC107768646, LOC107768676, LOC107768701, LOC107768783, LOC107768915, LOC107768977, LOC107768998, LOC107769040, LOC107769135, LOC107769213, LOC107769354, LOC107769437, LOC107769544, LOC107769730, LOC107769786, LOC107769806, LOC107769890, LOC107769896, LOC107769936,
LOC107769973, LOC107770004, LOC107770014, LOC107770107, LOC107770196, LOC107770207, LOC107770372, LOC107770519, LOC107770521, LOC107770527, LOC107770621, LOC107770623, LOC107770659, LOC107770724, LOC107770732, LOC107770745, LOC107770747, LOC107770760, LOC107770765, LOC107770814, LOC107770877, LOC107770914, LOC107770931, LOC107770981, LOC107771024,
LOC107771067, LOC107771075, LOC107771082, LOC107771084, LOC107771164, LOC107771167, LOC107771184, LOC107771338, LOC107771357, LOC107771392, LOC107771397, LOC107771512, LOC107771685, LOC107771706, LOC107771818, LOC107771880, LOC107771892, LOC107771911, LOC107771968, LOC107772083, LOC107772106, LOC107772113, LOC107772134, LOC107772208, LOC107772259,
LOC107772331, LOC107772344, LOC107772399, LOC107772423, LOC107772508, LOC107772515, LOC107772609, LOC107772633, LOC107772687, LOC107772872, LOC107773108, LOC107773280, LOC107773293, LOC107773300, LOC107773303, LOC107773363, LOC107773377, LOC107773562, LOC107773573, LOC107773619, LOC107773686, LOC107773863, LOC107773912, LOC107774073, LOC107774172,
LOC107774182, LOC107774244, LOC107774281, LOC107774346, LOC107774361, LOC107774521, LOC107774550, LOC107774621, LOC107774687, LOC107774909, LOC107774943, LOC107775035, LOC107775043, LOC107775092, LOC107775123, LOC107775365, LOC107775374, LOC107775377, LOC107775383, LOC107775459, LOC107775473, LOC107775544, LOC107775554, LOC107775567, LOC107775570,
LOC107775615, LOC107775620, LOC107775625, LOC107775804, LOC107775840, LOC107775864, LOC107775881, LOC107775924, LOC107775980, LOC107776122, LOC107776149, LOC107776185, LOC107776205, LOC107776250, LOC107776270, LOC107776300, LOC107776302, LOC107776489, LOC107776624, LOC107776750, LOC107776786, LOC107776840, LOC107776886, LOC107776964, LOC107777002,
LOC107777157, LOC107777224, LOC107777257, LOC107777312, LOC107777371, LOC107777406, LOC107777424, LOC107777731, LOC107777759, LOC107778005, LOC107778071, LOC107778081, LOC107778091, LOC107778106, LOC107778150, LOC107778211, LOC107778353, LOC107778354, LOC107778390, LOC107778456, LOC107778511, LOC107778515, LOC107778573, LOC107778608, LOC107778635,
LOC107778703, LOC107778808, LOC107778830, LOC107779085, LOC107779122, LOC107779188, LOC107779215, LOC107779252, LOC107779262, LOC107779294, LOC107779335, LOC107779368, LOC107779371, LOC107779384, LOC107779417, LOC107779445, LOC107779469, LOC107779569, LOC107779653, LOC107779715, LOC107779967, LOC107780001, LOC107780127, LOC107780156, LOC107780197,
LOC107780424, LOC107780722, LOC107780744, LOC107780858, LOC107780876, LOC107780888, LOC107780933, LOC107781086, LOC107781099, LOC107781201, LOC107781210, LOC107781369, LOC107781424, LOC107781456, LOC107781498, LOC107781594, LOC107781613, LOC107781703, LOC107781711, LOC107781761, LOC107781824, LOC107781831, LOC107781863, LOC107782051, LOC107782104,
LOC107782124, LOC107782176, LOC107782262, LOC107782328, LOC107782382, LOC107782393, LOC107782453, LOC107782484, LOC107782760, LOC107782768, LOC107782802, LOC107782805, LOC107782866, LOC107782931, LOC107783014, LOC107783118, LOC107783166, LOC107783278, LOC107783283, LOC107783372, LOC107783374, LOC107783446, LOC107783547, LOC107783700, LOC107783726,
LOC107783797, LOC107783839, LOC107783843, LOC107783867, LOC107783872, LOC107783941, LOC107783949, LOC107784082, LOC107784100, LOC107784190, LOC107784277, LOC107784404, LOC107784498, LOC107784501, LOC107784506, LOC107784533, LOC107784577, LOC107784797, LOC107784836, LOC107784861, LOC107784876, LOC107784975, LOC107785027, LOC107785112, LOC107785139,
LOC107785170, LOC107785189, LOC107785254, LOC107785258, LOC107785352, LOC107785374, LOC107785555, LOC107785587, LOC107785635, LOC107785657, LOC107785716, LOC107785730, LOC107785774, LOC107785844, LOC107785871, LOC107785913, LOC107785914, LOC107785954, LOC107785989, LOC107786053, LOC107786058, LOC107786084, LOC107786135, LOC107786149, LOC107786275,
LOC107786290, LOC107786294, LOC107786305, LOC107786372, LOC107786389, LOC107786491, LOC107786543, LOC107786760, LOC107786761, LOC107786769, LOC107786825, LOC107786826, LOC107786974, LOC107786983, LOC107786999, LOC107787062, LOC107787095, LOC107787190, LOC107787238, LOC107787243, LOC107787281, LOC107787288, LOC107787317, LOC107787327, LOC107787432,
LOC107787439, LOC107787490, LOC107787528, LOC107787553, LOC107787554, LOC107787818, LOC107787868, LOC107787965, LOC107787980, LOC107787994, LOC107788089, LOC107788124, LOC107788147, LOC107788166, LOC107788179, LOC107788230, LOC107788239, LOC107788298, LOC107788389, LOC107788410, LOC107788461, LOC107788585, LOC107788760, LOC107788794, LOC107788855,
LOC107788882, LOC107788961, LOC107788991, LOC107789034, LOC107789071, LOC107789091, LOC107789128, LOC107789171, LOC107789182, LOC107789198, LOC107789214, LOC107789215, LOC107789270, LOC107789317, LOC107789323, LOC107789363, LOC107789540, LOC107789581, LOC107789596, LOC107789617, LOC107789623, LOC107789654, LOC107789739, LOC107789772, LOC107789773,
LOC107789797, LOC107789839, LOC107789953, LOC107789983, LOC107790012, LOC107790092, LOC107790107, LOC107790124, LOC107790265, LOC107790271, LOC107790308, LOC107790320, LOC107790343, LOC107790467, LOC107790508, LOC107790521, LOC107790530, LOC107790536, LOC107790551, LOC107790725, LOC107790773, LOC107790869, LOC107790998, LOC107791045, LOC107791138,
LOC107791220, LOC107791353, LOC107791363, LOC107791470, LOC107791537, LOC107791554, LOC107791671, LOC107791718, LOC107791780, LOC107791811, LOC107791838, LOC107791919, LOC107791952, LOC107792009, LOC107792203, LOC107792214, LOC107792350, LOC107792406, LOC107792516, LOC107792613, LOC107792731, LOC107792755, LOC107792760, LOC107792801, LOC107792813,
LOC107792968, LOC107792971, LOC107792976, LOC107793171, LOC107793175, LOC107793198, LOC107793232, LOC107793311, LOC107793313, LOC107793408, LOC107793531, LOC107793549, LOC107793564, LOC107793573, LOC107793639, LOC107793660, LOC107793959, LOC107793990, LOC107794042, LOC107794104, LOC107794268, LOC107794375, LOC107794399, LOC107794425, LOC107794447,
LOC107794536, LOC107794564, LOC107794574, LOC107794596, LOC107794673, LOC107794695, LOC107794742, LOC107794769, LOC107794777, LOC107794781, LOC107794842, LOC107794860, LOC107794895, LOC107794990, LOC107795055, LOC107795065, LOC107795098, LOC107795139, LOC107795199, LOC107795214, LOC107795224, LOC107795288, LOC107795369, LOC107795513, LOC107795560,
LOC107795565, LOC107795583, LOC107795688, LOC107795701, LOC107795713, LOC107795735, LOC107795779, LOC107795830, LOC107795889, LOC107795920, LOC107795930, LOC107795937, LOC107795976, LOC107796016, LOC107796109, LOC107796142, LOC107796226, LOC107796282, LOC107796301, LOC107796398, LOC107796408, LOC107796446, LOC107796597, LOC107796636, LOC107796667,
LOC107796816, LOC107796846, LOC107796859, LOC107796987, LOC107797087, LOC107797098, LOC107797141, LOC107797184, LOC107797211, LOC107797233, LOC107797268, LOC107797315, LOC107797363, LOC107797434, LOC107797459, LOC107797486, LOC107797553, LOC107797561, LOC107797612, LOC107797659, LOC107797708, LOC107797733, LOC107797781, LOC107797790, LOC107797915,
LOC107797949, LOC107797958, LOC107797969, LOC107797986, LOC107798052, LOC107798162, LOC107798181, LOC107798194, LOC107798279, LOC107798282, LOC107798311, LOC107798386, LOC107798454, LOC107798568, LOC107798589, LOC107798625, LOC107798643, LOC107798686, LOC107798731, LOC107798786, LOC107798880, LOC107799006, LOC107799129, LOC107799146, LOC107799226,
LOC107799227, LOC107799366, LOC107799375, LOC107799392, LOC107799483, LOC107799516, LOC107799593, LOC107799648, LOC107799666, LOC107799828, LOC107799831, LOC107799849, LOC107799869, LOC107799881, LOC107799891, LOC107799939, LOC107800105, LOC107800106, LOC107800153, LOC107800206, LOC107800300, LOC107800330, LOC107800352, LOC107800432, LOC107800523,
LOC107800568, LOC107800600, LOC107800623, LOC107800682, LOC107800738, LOC107800759, LOC107800806, LOC107800879, LOC107801006, LOC107801079, LOC107801140, LOC107801215, LOC107801282, LOC107801293, LOC107801537, LOC107801565, LOC107801802, LOC107801810, LOC107801879, LOC107802075, LOC107802377, LOC107802426, LOC107802445, LOC107802504, LOC107802586,
LOC107802599, LOC107802650, LOC107802663, LOC107802723, LOC107802773, LOC107802829, LOC107802858, LOC107802869, LOC107802904, LOC107802960, LOC107803003, LOC107803065, LOC107803096, LOC107803136, LOC107803220, LOC107803241, LOC107803251, LOC107803256, LOC107803262, LOC107803269, LOC107803320, LOC107803423, LOC107803470, LOC107803751, LOC107803756,
LOC107803830, LOC107803874, LOC107803886, LOC107803896, LOC107804015, LOC107804031, LOC107804117, LOC107804177, LOC107804267, LOC107804282, LOC107804391, LOC107804487, LOC107804547, LOC107804558, LOC107804693, LOC107804744, LOC107804833, LOC107804935, LOC107804975, LOC107804985, LOC107805035, LOC107805061, LOC107805119, LOC107805273, LOC107805287,
LOC107805298, LOC107805316, LOC107805420, LOC107805434, LOC107805584, LOC107805646, LOC107805744, LOC107805765, LOC107805848, LOC107805849, LOC107805870, LOC107805938, LOC107805999, LOC107806026, LOC107806072, LOC107806091, LOC107806132, LOC107806136, LOC107806137, LOC107806174, LOC107806261, LOC107806263, LOC107806289, LOC107806328, LOC107806335,
LOC107806338, LOC107806387, LOC107806391, LOC107806404, LOC107806531, LOC107806567, LOC107806677, LOC107806684, LOC107806780, LOC107806799, LOC107806811, LOC107806833, LOC107806886, LOC107806919, LOC107806965, LOC107806971, LOC107806974, LOC107807037, LOC107807066, LOC107807135, LOC107807163, LOC107807216, LOC107807232, LOC107807259, LOC107807315,
LOC107807358, LOC107807470, LOC107807502, LOC107807598, LOC107807639, LOC107807664, LOC107807770, LOC107807819, LOC107807821, LOC107807901, LOC107807911, LOC107807916, LOC107807944, LOC107807981, LOC107807993, LOC107808052, LOC107808069, LOC107808147, LOC107808182, LOC107808332, LOC107808393, LOC107808398, LOC107808410, LOC107808418, LOC107808437,
LOC107808489, LOC107808603, LOC107808684, LOC107808782, LOC107808788, LOC107808800, LOC107809023, LOC107809031, LOC107809034, LOC107809139, LOC107809156, LOC107809327, LOC107809423, LOC107809456, LOC107809471, LOC107809532, LOC107809793, LOC107809821, LOC107809846, LOC107809906, LOC107809966, LOC107810005, LOC107810049, LOC107810260, LOC107810302,
LOC107810489, LOC107810608, LOC107810655, LOC107810697, LOC107810730, LOC107810736, LOC107810740, LOC107810796, LOC107810814, LOC107810856, LOC107810867, LOC107810989, LOC107810996, LOC107811001, LOC107811017, LOC107811039, LOC107811084, LOC107811093, LOC107811153, LOC107811187, LOC107811230, LOC107811257, LOC107811359, LOC107811383, LOC107811418,
LOC107811555, LOC107811614, LOC107811616, LOC107811640, LOC107811650, LOC107811660, LOC107811791, LOC107811808, LOC107811872, LOC107811902, LOC107811942, LOC107811958, LOC107812040, LOC107812041, LOC107812103, LOC107812146, LOC107812196, LOC107812264, LOC107812375, LOC107812382, LOC107812416, LOC107812431, LOC107812445, LOC107812485, LOC107812521,
LOC107812555, LOC107812568, LOC107812644, LOC107812686, LOC107812727, LOC107812728, LOC107813063, LOC107813094, LOC107813179, LOC107813201, LOC107813234, LOC107813236, LOC107813250, LOC107813301, LOC107813381, LOC107813389, LOC107813412, LOC107813416, LOC107813438, LOC107813451, LOC107813608, LOC107813751, LOC107813782, LOC107813840, LOC107813920,
LOC107813958, LOC107814043, LOC107814054, LOC107814083, LOC107814121, LOC107814193, LOC107814269, LOC107814321, LOC107814345, LOC107814424, LOC107814493, LOC107814509, LOC107814523, LOC107814544, LOC107814614, LOC107814622, LOC107814704, LOC107814714, LOC107814761, LOC107814891, LOC107814938, LOC107814947, LOC107815060, LOC107815093, LOC107815158,
LOC107815193, LOC107815245, LOC107815297, LOC107815447, LOC107815576, LOC107815751, LOC107815828, LOC107815832, LOC107815848, LOC107815916, LOC107815952, LOC107815972, LOC107816003, LOC107816021, LOC107816156, LOC107816192, LOC107816298, LOC107816362, LOC107816442, LOC107816598, LOC107816611, LOC107816659, LOC107816702, LOC107816744, LOC107816748,
LOC107816806, LOC107816937, LOC107816968, LOC107816996, LOC107817016, LOC107817026, LOC107817075, LOC107817108, LOC107817123, LOC107817175, LOC107817211, LOC107817265, LOC107817448, LOC107817515, LOC107817551, LOC107817553, LOC107817596, LOC107817662, LOC107817711, LOC107817757, LOC107817839, LOC107817842, LOC107817892, LOC107817947, LOC107817995,
LOC107818002, LOC107818030, LOC107818049, LOC107818058, LOC107818097, LOC107818100, LOC107818102, LOC107818180, LOC107818243, LOC107818267, LOC107818310, LOC107818340, LOC107818465, LOC107818623, LOC107818838, LOC107818867, LOC107818972, LOC107819005, LOC107819068, LOC107819106, LOC107819159, LOC107819174, LOC107819196, LOC107819241, LOC107819358,
LOC107819375, LOC107819402, LOC107819509, LOC107819580, LOC107819611, LOC107819845, LOC107819895, LOC107819906, LOC107820046, LOC107820123, LOC107820193, LOC107820232, LOC107820278, LOC107820288, LOC107820328, LOC107820347, LOC107820365, LOC107820396, LOC107820486, LOC107820497, LOC107820519, LOC107820572, LOC107820595, LOC107820617, LOC107820746,
LOC107820773, LOC107820829, LOC107820914, LOC107820915, LOC107820961, LOC107821072, LOC107821165, LOC107821174, LOC107821311, LOC107821396, LOC107821488, LOC107821515, LOC107821519, LOC107821540, LOC107821557, LOC107821560, LOC107821743, LOC107821859, LOC107821863, LOC107822001, LOC107822043, LOC107822044, LOC107822085, LOC107822127, LOC107822168,
LOC107822197, LOC107822205, LOC107822220, LOC107822335, LOC107822369, LOC107822373, LOC107822378, LOC107822482, LOC107822609, LOC107822630, LOC107822634, LOC107822738, LOC107822828, LOC107822870, LOC107822906, LOC107823032, LOC107823033, LOC107823049, LOC107823057, LOC107823150, LOC107823160, LOC107823279, LOC107823366, LOC107823409, LOC107823502,
LOC107823626, LOC107823645, LOC107823674, LOC107823767, LOC107823903, LOC107823909, LOC107823956, LOC107823976, LOC107824191, LOC107824225, LOC107824257, LOC107824345, LOC107824405, LOC107824462, LOC107824475, LOC107824486, LOC107824511, LOC107824526, LOC107824584, LOC107824717, LOC107824732, LOC107824841, LOC107824872, LOC107824910, LOC107825017,
LOC107825068, LOC107825142, LOC107825174, LOC107825212, LOC107825232, LOC107825324, LOC107825376, LOC107825402, LOC107825413, LOC107825428, LOC107825539, LOC107825631, LOC107825650, LOC107825681, LOC107825698, LOC107825981, LOC107826022, LOC107826125, LOC107826202, LOC107826225, LOC107826318, LOC107826319, LOC107826368, LOC107826424, LOC107826443,
LOC107826476, LOC107826488, LOC107826531, LOC107826635, LOC107826667, LOC107826698, LOC107826743, LOC107826771, LOC107826918, LOC107827019, LOC107827188, LOC107827229, LOC107827450, LOC107827485, LOC107827545, LOC107827648, LOC107827693, LOC107827695, LOC107827723, LOC107827820, LOC107827925, LOC107827962, LOC107827978, LOC107828004, LOC107828021,
LOC107828037, LOC107828042, LOC107828054, LOC107828163, LOC107828193, LOC107828233, LOC107828234, LOC107828258, LOC107828261, LOC107828412, LOC107828516, LOC107828517, LOC107828575, LOC107828601, LOC107828606, LOC107828676, LOC107828756, LOC107828766, LOC107828795, LOC107828899, LOC107828915, LOC107828954, LOC107829014, LOC107829054, LOC107829057,
LOC107829066, LOC107829116, LOC107829130, LOC107829167, LOC107829205, LOC107829417, LOC107829420, LOC107829460, LOC107829475, LOC107829514, LOC107829526, LOC107829552, LOC107829795, LOC107829809, LOC107829857, LOC107829873, LOC107829890, LOC107829911, LOC107829996, LOC107830086, LOC107830140, LOC107830157, LOC107830255, LOC107830297, LOC107830304,
LOC107830398, LOC107830438, LOC107830499, LOC107830511, LOC107830543, LOC107830761, LOC107830765, LOC107830835, LOC107830884, LOC107830926, LOC107830973, LOC107830994, LOC107831040, LOC107831047, LOC107831091, LOC107831182, LOC107831198, LOC107831239, LOC107831296, LOC107831364, LOC107831388, LOC107831493, LOC107831569, LOC107831573, LOC107831582,
LOC107831583, LOC107831619, LOC107831670, LOC107831826, LOC107831911, LOC107831937, LOC107831985, LOC107832056, LOC107832058, LOC107832078, LOC107832151, LOC107832168, LOC107832388, LOC107832416, LOC107832561, LOC107832662, LOC107832758, LOC107832770, LOC107832837, nad7, orf103a, orf143, orf175, TRNAA-UGC, TRNAD-GUC,
TRNAE-UUC, TRNAF-GAA, TRNAG-UCC, TRNAL-UAG, TRNAM-CAU, TRNAP-CGG, TRNAQ-UUG, TRNAR-CCG, TRNAR-CCU, TRNAS-AGA, TRNAS-GCU, TRNAV-AAC, TRNAV-CAC, trnE(uuc)
